Organism: Flavobacterium nitrogenifigens. Proteins placed by automatic annotation (unreviewed entries).

Sub-pathway: heme A from heme O
Step 1 of 1: heme a synthase (EC 1.17.99.9). Genes: ctaA (SAMN06265220_103199, A0A521DMU5), ctaA (HNP37_001557, A0A7W7N7K9)
  Fe(II)-heme o + 2 A + H2O = Fe(II)-heme a + 2 AH2 [RHEA:63388]

Pathway: heme A biosynthesis (porphyrin-containing compound metabolism) in Flavobacterium nitrogenifigens.
